Chorismate biosynthesis in Microthyrium microscopicum

Class: Metabolic intermediate biosynthesis. Proteins placed by automatic annotation (unreviewed entries).

Sub-pathway: chorismate from D-erythrose 4-phosphate and phosphoenolpyruvate
Step 1 of 7: 3-deoxy-7-phosphoheptulonate synthase (EC 2.5.1.54). Genes: BT63DRAFT_429083 (A0A6A6U0L7)
  D-erythrose 4-phosphate + phosphoenolpyruvate + H2O = 7-phospho-2-dehydro-3-deoxy-D-arabino-heptonate + phosphate [RHEA:14717]
Step 6 of 7: 3-phosphoshikimate 1-carboxyvinyltransferase (EC 2.5.1.19); 3-dehydroquinate synthase (EC 4.2.3.4); 3-dehydroquinate dehydratase (EC 4.2.1.10); shikimate dehydrogenase (NADP(+)) (EC 1.1.1.25); shikimate kinase (EC 2.7.1.71). Genes: BT63DRAFT_423559 (A0A6A6UI26)
  3-phosphoshikimate + phosphoenolpyruvate = 5-O-(1-carboxyvinyl)-3-phosphoshikimate + phosphate [RHEA:21256]
  7-phospho-2-dehydro-3-deoxy-D-arabino-heptonate = 3-dehydroquinate + phosphate [RHEA:21968]
  3-dehydroquinate = 3-dehydroshikimate + H2O [RHEA:21096]
  shikimate + NADP(+) = 3-dehydroshikimate + NADPH + H(+) [RHEA:17737]
  shikimate + ATP = 3-phosphoshikimate + ADP + H(+) [RHEA:13121]
Step 7 of 7: chorismate synthase (EC 4.2.3.5). Genes: BT63DRAFT_405720 (A0A6A6U3G4)
  5-O-(1-carboxyvinyl)-3-phosphoshikimate = chorismate + phosphate [RHEA:21020]
